MapMan bin: Coenzyme metabolism > iron-sulfur cluster assembly machinery > cytosolic CIA system > assembly phase > electron donor complex > component TAH18
Species: Eragrostis curvula
Database: MapMan bin assignment (PLAZA 5.0)
Identifier: 7.11.3.1.1.2
Parent bin: Coenzyme metabolism > iron-sulfur cluster assembly machinery > cytosolic CIA system > assembly phase > electron donor complex

Genes assigned to this bin (1):
- EJB05_17079
